Organism: Mus musculus (translated from human by orthology)

Regulation collected from pathway and interaction resources:
1. Binding partners, no direction known: Cul3 [BioGRID, HINT; PMID 33292627, 33961781, 34591642]

Target: Klhl18
Identifier: A0A0G2JGN5